N-acetylmuramate degradation in Hymenobacter lapidiphilus

Class: Amino-sugar metabolism. Proteins placed by automatic annotation (unreviewed entries).

Member: N-acetylmuramic acid 6-phosphate etherase (EC 4.2.1.126). Genes: murQ (HW554_09430, A0A7Y7PP62)
  N-acetyl-D-muramate 6-phosphate + H2O = N-acetyl-D-glucosamine 6-phosphate + (R)-lactate [RHEA:26410]
